Pathway: Glyoxylate and dicarboxylate metabolism - Anthonomus grandis grandis (boll weevil)
KEGG pathway agrg00630
Organism: Anthonomus grandis grandis (boll weevil) (Eukaryotes > Animals > Insects > Coleoptera)
Derived from the reference map by orthology, which does not show that the pathway is active here.
Class: Metabolism > Carbohydrate metabolism

Photorespiration (module M00532, partly present)
1. D-Ribulose 1,5-bisphosphate => 2-Phosphoglycolate + 3-Phospho-D-glycerate. Reaction R03140. No gene is listed for this step.
2. 2-Phosphoglycolate => Glycolate. 2-Phosphoglycolate + H2O <=> Glycolate + Orthophosphate (R01334, EC 3.1.3.18). Catalysed by phosphoglycolate phosphatase: 126737673.
3. Glycolate + Oxygen <=> Glyoxylate + Hydrogen peroxide (R00475, EC 1.1.3.15). Catalysed by (S)-2-hydroxy-acid oxidase: 126745907.
4. Hydrogen peroxide => Oxygen. 2 Hydrogen peroxide <=> Oxygen + 2 H2O (R00009, EC 1.11.1.6). Catalysed by catalase: 126744351, 126744352, Cat (126747294), 126748130, 126748131.
5. From the product of step 3: Glyoxylate + L-Glutamate => 2-Oxoglutarate + Glycine. Glycine + 2-Oxoglutarate <=> Glyoxylate + L-Glutamate (R00372, EC 2.6.1.44). Catalysed by alanine-glyoxylate transaminase / serine-glyoxylate transaminase / serine-pyruvate transaminase: 126741880.
  Alternative to step 5: Glyoxylate => Glycine. L-Alanine + Glyoxylate <=> Pyruvate + Glycine (R00369, EC 2.6.1.44). Catalysed by alanine-glyoxylate transaminase / serine-glyoxylate transaminase / serine-pyruvate transaminase: 126741880.
6. Glycine => L-Serine. 5,10-Methylenetetrahydrofolate + Glycine + H2O <=> Tetrahydrofolate + L-Serine (R00945, EC 2.1.2.1). Catalysed by glycine hydroxymethyltransferase: Shmt (126737019).
7. L-Serine + Glyoxylate <=> Hydroxypyruvate + Glycine (R00588, EC 2.6.1.45). Catalysed by alanine-glyoxylate transaminase / serine-glyoxylate transaminase / serine-pyruvate transaminase: 126741880.
8. Hydroxypyruvate => D-Glycerate. D-Glycerate + NAD+ <=> Hydroxypyruvate + NADH + H+ (R01388, EC 1.1.1.81). Catalysed by glyoxylate/hydroxypyruvate reductase: 126737787. Alternatively: D-Glycerate + NADP+ <=> Hydroxypyruvate + NADPH + H+ (R01392, EC 1.1.1.79, 1.1.1.81). Catalysed by glyoxylate/hydroxypyruvate reductase: 126737787.
9. D-Glycerate => 3-Phospho-D-glycerate. Reaction R01514. No gene is listed for this step.
10. From the product of step 7: Glycine => Ammonia. Glycine + Tetrahydrofolate + NAD+ <=> 5,10-Methylenetetrahydrofolate + Ammonia + CO2 + NADH + H+ (R01221, EC 1.4.1.27). Catalysed by glycine cleavage system P protein (glycine dehydrogenase): 126742319; dihydrolipoyl dehydrogenase: 126736058; glycine cleavage system T protein (aminomethyltransferase): 126749050; glycine cleavage system H protein: ppl (126735086).

Glyoxylate cycle (module M00012, partly present)
1. Acetyl-CoA + Oxaloacetate <=> Citrate. Citrate + CoA <=> Acetyl-CoA + H2O + Oxaloacetate (R00351, EC 2.3.3.1). Catalysed by citrate synthase: kdn (126743829).
2. Citrate <=> cis-Aconitate. Citrate <=> cis-Aconitate + H2O (R01325, EC 4.2.1.3). Catalysed by aconitate hydratase: 126744836, 126737139.
3. cis-Aconitate <=> Isocitrate. Isocitrate <=> cis-Aconitate + H2O (R01900, EC 4.2.1.3). Catalysed by aconitate hydratase: 126744836, 126737139.
4. Isocitrate => Glyoxylate. Reaction R00479. No gene is listed for this step.
5. Acetyl-CoA + Glyoxylate => (S)-Malate. Reaction R00472 or R00473 then R10612. No gene is listed for this step.
6. (S)-Malate <=> Oxaloacetate. (S)-Malate + NAD+ <=> Oxaloacetate + NADH + H+ (R00342, EC 1.1.1.37). Catalysed by malate dehydrogenase: Mdh1 (126744501); malate dehydrogenase: 126735226, 126735714, Mdh2 (126745362), 126742511, 126742976.

Further reactions
  Acetyl-CoA => Acetoacetyl-CoA. 2 Acetyl-CoA <=> CoA + Acetoacetyl-CoA (R00238, EC 2.3.1.9). Catalysed by acetyl-CoA C-acetyltransferase: Acat2 (126748844), Acat1 (126742642).
  Propanoyl-CoA => (S)-Methylmalonyl-CoA. ATP + Propanoyl-CoA + HCO3- <=> ADP + Orthophosphate + (S)-Methylmalonyl-CoA (R01859, EC 6.4.1.3). Catalysed by propionyl-CoA carboxylase alpha subunit: 126740577; propionyl-CoA carboxylase beta subunit: 126743973.
  Glycolate <=> Glyoxylate. Glycolate + NADP+ <=> Glyoxylate + NADPH + H+ (R00465, EC 1.1.1.79). Catalysed by glyoxylate/hydroxypyruvate reductase: 126737787.
  L-Glutamate => L-Glutamine. ATP + L-Glutamate + Ammonia <=> ADP + Orthophosphate + L-Glutamine (R00253, EC 6.3.1.2). Catalysed by glutamine synthetase: Gs2 (126745938), 126750406, 126733885.
  Hydroxypyruvate <=> 2-Hydroxy-3-oxopropanoate (R01394, EC 5.3.1.22). Catalysed by hydroxypyruvate isomerase: Gip (126734261).
  D-Glycerate => 2-Phospho-D-glycerate. D-Glycerate + ATP <=> 2-Phospho-D-glycerate + ADP (R08572, EC 2.7.1.165). Catalysed by glycerate 2-kinase: 126738642.
  Acetate => Acetyl-CoA. ATP + Acetate + CoA <=> AMP + Diphosphate + Acetyl-CoA (R00235, EC 6.2.1.1). Catalysed by acetyl-CoA synthetase: AcCoAS (126740000).
  N-Formylderivatives => Formate. L-Formylkynurenine + H2O <=> Formate + L-Kynurenine (R01959, EC 3.5.1.9). Catalysed by arylformamidase: 126740990.

Compounds on the reference map, across all species
Oxygen; CO2; Ammonia; Pyruvate; Acetyl-CoA; L-Glutamate; 2-Oxoglutarate; Hydrogen peroxide; Acetate; Oxaloacetate; Glycine; Succinate; Glyoxylate; Formate; L-Glutamine; L-Serine; Succinyl-CoA; Propanoyl-CoA; Glycerone phosphate; Butanoyl-CoA; (S)-Malate; Citrate; Glycolate; Hydroxypyruvate; 3-Phospho-D-glycerate; Oxalate; D-Glycerate; Glycolaldehyde; Isocitrate; Oxalyl-CoA; Acetoacetyl-CoA; cis-Aconitate; meso-Tartaric acid; 2-Phospho-D-glycerate; (S)-Methylmalonyl-CoA; Formyl-CoA; Crotonoyl-CoA; Pentanoyl-CoA; (R,R)-Tartaric acid; Dihydroxyfumarate; 2-Phosphoglycolate; 4-Hydroxy-2-oxoglutarate; 2-Hydroxy-3-oxopropanoate; D-Ribulose 1,5-bisphosphate; (R)-Methylmalonyl-CoA; Ethylene glycol; Mesaconate; 3-Ethylmalate; 3-Oxalomalate; 3-Propylmalate; Formyl phosphate; 2-Hydroxy-3-oxoadipate; 2-Hydroxy-3-oxosuccinate; trans-2,3-Epoxysuccinate; (R)-3-Hydroxybutanoyl-CoA; L-threo-3-Methylaspartate; L-Malyl-CoA; L-erythro-3-Methylmalyl-CoA; 2-Methylfumaryl-CoA; N-Formylderivatives; (2S)-Ethylmalonyl-CoA; (2S)-Methylsuccinyl-CoA; (2R)-Ethylmalonyl-CoA; D-Ribulose 1-phosphate

Modules complete in this genome
  Glycine cleavage system (M00621)

Related pathways
  Glycolysis / Gluconeogenesis; Citrate cycle (TCA cycle); Pentose phosphate pathway; Ascorbate and aldarate metabolism; Fatty acid degradation; Purine metabolism; Alanine, aspartate and glutamate metabolism; Glycine, serine and threonine metabolism; Pyruvate metabolism; Vitamin B6 metabolism; Nitrogen metabolism
